Organism: Desulfatibacillum aliphaticivorans. Proteins placed by automatic annotation (unreviewed entries).

Member: beta-ketoacyl-[acyl-carrier-protein] synthase III (EC 2.3.1.180). Genes: fabH (Dalk_0568, B8FHI6), fabH (Dalk_2721, B8FKP1)
  malonyl-[ACP] + acetyl-CoA + H(+) = 3-oxobutanoyl-[ACP] + CO2 + CoA [RHEA:12080]
Member: 3-oxoacyl-[acyl-carrier-protein] reductase (EC 1.1.1.100). Genes: Dalk_3307 (B8FJ69)
  a (3R)-hydroxyacyl-[ACP] + NADP(+) = a 3-oxoacyl-[ACP] + NADPH + H(+) [RHEA:17397]
Member: beta-ketoacyl-[acyl-carrier-protein] synthase I (EC 2.3.1.41); beta-ketoacyl-[acyl-carrier-protein] synthase II (EC 2.3.1.179). Genes: Dalk_3309 (B8FJ71)
  a fatty acyl-[ACP] + malonyl-[ACP] + H(+) = a 3-oxoacyl-[ACP] + holo-[ACP] + CO2 [RHEA:22836]
  (9Z)-hexadecenoyl-[ACP] + malonyl-[ACP] + H(+) = 3-oxo-(11Z)-octadecenoyl-[ACP] + holo-[ACP] + CO2 [RHEA:55040]
Other members. Genes: Dalk_2549 (B8FFI2), Dalk_2659 (B8FIW0), Dalk_1055 (B8FK83)

Pathway: fatty acid biosynthesis (lipid metabolism) in Desulfatibacillum aliphaticivorans.
